[NiFe] hydrogenase maturation in Pontixanthobacter gangjinensis

Class: Protein modification. Proteins placed by automatic annotation (unreviewed entries).

Member. Genes: hypF (GRI36_10440, A0A6I4SQ60)
  C-terminal L-cysteinyl-[HypE protein] + carbamoyl phosphate + ATP + H2O = C-terminal S-carboxamide-L-cysteinyl-[HypE protein] + AMP + phosphate + diphosphate + H(+) [RHEA:55636]
